phosphatidylcholine acyl editing

Organism: Citrus sinensis
Source: SweetorangeCyc enzyme list, placed on PMN pathways by enzyme name (computationally predicted pathway/genome database)

Reaction steps:
1. a phosphatidylcholine + H2O => a 1-lysophosphatidylcholine + a fatty acid + H+ (EC 3.1.1.32; PHOSPHOLIPASE-A1-RXN)
   enzyme: phospholipase A1, encoded by ORANGE1.1G009412M.G, ORANGE1.1G039426M.G, ORANGE1.1G000272M.G, ORANGE1.1G012291M.G, ORANGE1.1G037922M.G, ORANGE1.1G008049M.G, ORANGE1.1G035710M.G, ORANGE1.1G009776M.G, ORANGE1.1G014927M.G, ORANGE1.1G047524M.G, ORANGE1.1G013032M.G, ORANGE1.1G008371M.G, ORANGE1.1G009353M.G, ORANGE1.1G018607M.G, ORANGE1.1G041669M.G, ORANGE1.1G014663M.G, ORANGE1.1G037474M.G, ORANGE1.1G000712M.G, ORANGE1.1G048560M.G, ORANGE1.1G015401M.G, ORANGE1.1G028207M.G, ORANGE1.1G034333M.G, ORANGE1.1G020802M.G, ORANGE1.1G046292M.G
2. a phosphatidylcholine + H2O => a 2-lysophosphatidylcholine + a fatty acid + H+ (EC 3.1.1.4; PHOSPHOLIPASE-A2-RXN)
   enzyme: phosphatidylcholine sn-2 acylhydrolase, encoded by ORANGE1.1G015720M.G, ORANGE1.1G030826M.G, ORANGE1.1G042584M.G, ORANGE1.1G000272M.G, ORANGE1.1G012597M.G, ORANGE1.1G023650M.G, ORANGE1.1G008049M.G, ORANGE1.1G016359M.G, ORANGE1.1G008371M.G, ORANGE1.1G041129M.G, ORANGE1.1G016626M.G, ORANGE1.1G042006M.G, ORANGE1.1G036054M.G, ORANGE1.1G015401M.G
3. a phosphatidylcholine + coenzyme A <=> an acyl-CoA + a 2-lysophosphatidylcholine (EC 2.3.1.23; 2.3.1.23-RXN)
   enzyme: 1-acylglycerophosphocholine O-acyltransferase, encoded by ORANGE1.1G047712M.G, ORANGE1.1G025399M.G, ORANGE1.1G023498M.G, ORANGE1.1G008645M.G, ORANGE1.1G012501M.G
   follows step 1
4. a long-chain fatty acid + coenzyme A + ATP => a long-chain fatty acyl-CoA + diphosphate + AMP (EC 6.2.1.3; RXN-7904)
   enzyme: Very long-chain acyl-CoA synthetase, encoded by ORANGE1.1G005406M.G, ORANGE1.1G005867M.G, ORANGE1.1G039837M.G, ORANGE1.1G010455M.G, ORANGE1.1G004568M.G, ORANGE1.1G005468M.G, ORANGE1.1G005874M.G, ORANGE1.1G006047M.G, ORANGE1.1G013869M.G, ORANGE1.1G023144M.G
   follows step 2, 1

Genes (49): ORANGE1.1G009412M.G, ORANGE1.1G039426M.G, ORANGE1.1G000272M.G, ORANGE1.1G012291M.G, ORANGE1.1G037922M.G, ORANGE1.1G008049M.G, ORANGE1.1G035710M.G, ORANGE1.1G009776M.G, ORANGE1.1G014927M.G, ORANGE1.1G047524M.G, ORANGE1.1G013032M.G, ORANGE1.1G008371M.G, ORANGE1.1G009353M.G, ORANGE1.1G018607M.G, ORANGE1.1G041669M.G, ORANGE1.1G014663M.G, ORANGE1.1G037474M.G, ORANGE1.1G000712M.G, ORANGE1.1G048560M.G, ORANGE1.1G015401M.G, ORANGE1.1G028207M.G, ORANGE1.1G034333M.G, ORANGE1.1G020802M.G, ORANGE1.1G046292M.G, ORANGE1.1G015720M.G, ORANGE1.1G030826M.G, ORANGE1.1G042584M.G, ORANGE1.1G012597M.G, ORANGE1.1G023650M.G, ORANGE1.1G016359M.G, ORANGE1.1G041129M.G, ORANGE1.1G016626M.G, ORANGE1.1G042006M.G, ORANGE1.1G036054M.G, ORANGE1.1G047712M.G, ORANGE1.1G025399M.G, ORANGE1.1G023498M.G, ORANGE1.1G008645M.G, ORANGE1.1G012501M.G, ORANGE1.1G005406M.G, ORANGE1.1G005867M.G, ORANGE1.1G039837M.G, ORANGE1.1G010455M.G, ORANGE1.1G004568M.G, ORANGE1.1G005468M.G, ORANGE1.1G005874M.G, ORANGE1.1G006047M.G, ORANGE1.1G013869M.G, ORANGE1.1G023144M.G

Identifier: PWY-6803
Pathway class: Fatty Acid and Lipid Biosynthesis
Linked pathways: a long-chain fatty acyl-CoA -> diacylglycerol and triacylglycerol biosynthesis; an acyl-CoA -> diacylglycerol and triacylglycerol biosynthesis
Evidence in the reference record: computational

Summary (from the reference record of this pathway):
Triacyglycerols (TAG) from vegetable oils are a major source of essential fatty acids in human diet, namely polyunsaturated fatty acids (PUFA) linoleate (18:2) and linolenate (18:3). In oilseeds, TAG is synthesized via the Kennedy pathway, where the precursor diacylglycerol (DAG) is de novo synthesized from glycerol-3-phosphate. In addition to the Kennedy pathway, there are several other paths supplying DAG for TAG biosynthesis during seed development in plants [PMID 19329563]. They involve a reverse activity of CDP-choline:1,2-diacylglycerol cholinephosphotransferas, and/or a novel enzyme phosphatidylcholine:diacylglycerol cholinephosphotransferase. Since further desaturation of 18:1 to form 18:2 and 18:3 occurs mainly in phosphatidylcholine (PC), these alternative paths can provide PC-derived DAG species which are enriched in PUFA for TAG synthesis. Further more, an acyl editing (acyl exchange) mechanism also exists that can further enrich PUFA in oilseed TAG [PMID 19329563]. Acyl exchange between acyl-CoA and PC has been detected in a number of plant species including microsomal preparations of developing safflower cotyledons [PMID 6497849] and developing soybean embryos [PMID 19329563]. Further experiments are required to reveal whether a reverse activity of acyl-CoA:lysophosphatidylcholine acyltransferase (LPCAT, 2.3.1.23) or a phospholipase A (3.1.1.4, 3.1.1.32), or both are involved in acyl-CoA and lysophosphatidylcholine generation [PMID 19329563]. In either case, PC-derived acyl-CoAs, which are rich in PUFA, can feed into the Kennedy pathway for TAG synthesis. Lysophosphatidylcholines can be converted back to PC to replenish the PC pool by the forward reaction of 2.3.1.23. In addition, in the forward reaction de novo synthesized acyl-CoAs can be incorporated into PC.
